Organism: Rheinheimera mangrovi LHK132, genome GCF_003990335.1 (Gammaproteobacteria); 9 of 12 orthologous groups of one pathway present.

- AtpA, FoF1-type ATP synthase, alpha subunit (COG0056; EC 7.1.2.2): EK374_RS20535 (WP_127026378.1, 513 aa)
- AtpD, FoF1-type ATP synthase, beta subunit (COG0055; EC 7.1.2.2): EK374_RS20525 (WP_127026376.1, 461 aa)
- AtpG, FoF1-type ATP synthase, gamma subunit (COG0224; EC 7.1.2.2): EK374_RS20530 (WP_127026377.1, 286 aa)
- AtpH, FoF1-type ATP synthase, delta subunit (COG0712; EC 7.1.2.2): EK374_RS20540 (WP_127026379.1, 177 aa)
- AtpC, FoF1-type ATP synthase, epsilon subunit (COG0355; EC 7.1.2.2): EK374_RS20520 (WP_053423945.1, 138 aa)
- AtpB, FoF1-type ATP synthase, membrane subunit a (COG0356; EC 7.1.2.2): EK374_RS20555 (WP_127026382.1, 265 aa)
- AtpF, FoF1-type ATP synthase, membrane subunit b or b' (COG0711; EC 7.1.2.2): EK374_RS20545 (WP_127026380.1, 157 aa)
- AtpE, FoF1-type ATP synthase, membrane subunit c/Archaeal/vacuolar-type H+-ATPase, subunit K (COG0636; EC 7.1.2.2): EK374_RS20550 (WP_127026381.1, 78 aa)
- AtpI, FoF1-type ATP synthase accessory protein AtpI (COG3312; EC 7.1.2.2): EK374_RS20560 (WP_127026383.1, 130 aa)
Not found in this genome: AtpZ (COG5336), Atp1 (COG5756), AtpR (COG5757)

Pathway or system: FoF1-type ATP synthase.
